MapMan bin: Nucleotide metabolism > pyrimidines > catabolism > cytidine deaminase (CDA)
Species: Physcomitrium patens
Database: MapMan bin assignment (MapMan store resource 542)
Identifier: 6.2.4.2
Parent bin: Nucleotide metabolism > pyrimidines > catabolism

Genes assigned to this bin (3):
- pp3c11_5250v3.1
- pp3c1_4510v3.1
- pp3c7_23670v3.1
